Organism: Natrinema salifodinae. Proteins placed by automatic annotation (unreviewed entries).

Sub-pathway: XMP from IMP
Step 1 of 1: IMP dehydrogenase (EC 1.1.1.205). Genes: guaB (SAMN05216285_1073, A0A1I0MK27)
  IMP + NAD(+) + H2O = XMP + NADH + H(+) [RHEA:11708]

Pathway: XMP biosynthesis via de novo pathway (purine metabolism) in Natrinema salifodinae.
